Pathway: Aminobenzoate degradation - Dyella telluris
KEGG pathway dtl00627
Organism: Dyella telluris (Prokaryotes > Bacteria > other Gammaproteobacteria > Dyella)
Genes are placed on KEGG's reference pathway by orthology. The organism may not use every step.
Class: Metabolism > Xenobiotics biodegradation and metabolism

## Reactions
- Benzoyl phosphate => Benzoate. Benzoyl phosphate + H2O <=> Benzoate + Orthophosphate (R01421, EC 3.6.1.7). Catalysed by acylphosphatase: H8F01_05055.
- Thiobenzamide => Thiobenzamide S-oxide. Thiobenzamide + Oxygen + NADPH + H+ <=> Thiobenzamide S-oxide + NADP+ + H2O (R07836, EC 1.14.13.-). Catalysed by monooxygenase: H8F01_11815.
- Thiobenzamide S-oxide => Thiobenzamide S,S-dioxide. Thiobenzamide S-oxide + NADPH + H+ + Oxygen <=> Thiobenzamide S,S-dioxide + NADP+ + H2O (R07837, EC 1.14.13.-). Catalysed by monooxygenase: H8F01_11815.
- Benzamide => Benzoate. Benzamide + H2O <=> Benzoate + Ammonia (R05590, EC 3.5.1.4). Catalysed by amidase: H8F01_20705.
